A KEGG organism pathway
Organism: Tympanuchus pallidicinctus (lesser prairie-chicken) (Eukaryotes > Animals > Birds > Galliformes)
Derived from the reference map by orthology, which does not show that the pathway is active here.

## Reactions
Thiamin monophosphate => Thiamine. Thiamin monophosphate + H2O <=> Thiamine + Orthophosphate (R02135, EC 3.1.3.1, 3.1.3.2). Catalysed by alkaline phosphatase: 128082611, 128082630, ALPL (128084961); low molecular weight phosphotyrosine protein phosphatase: ACP1 (128087913).
Thiamine => Thiamin diphosphate. ATP + Thiamine <=> AMP + Thiamin diphosphate (R00619, EC 2.7.6.2). Catalysed by thiamine pyrophosphokinase: TPK1 (128087786).
Thiamin diphosphate => Thiamin monophosphate. Thiamin diphosphate + H2O <=> Thiamin monophosphate + Orthophosphate (R00615, EC 3.6.1.15). Catalysed by nucleoside-triphosphatase: NTPCR (128074761).
Thiamin diphosphate => Thiamin triphosphate. Thiamin diphosphate + ADP <=> Thiamin triphosphate + AMP (R11319, EC 2.7.4.3). Catalysed by adenylate kinase: AK5 (128072289), AK4 (128072768), AK1 (128073044), AK8 (128073990), AK7 (128085651), AK2 (128088410).
[Enzyme]-cysteine + L-Cysteine => [Enzyme]-S-sulfanylcysteine. [Enzyme]-cysteine + L-Cysteine <=> [Enzyme]-S-sulfanylcysteine + L-Alanine (R07460, EC 2.8.1.7). Catalysed by cysteine desulfurase: NFS1 (128081121).

Name of this pathway: Thiamine metabolism - Tympanuchus pallidicinctus (lesser prairie-chicken)
KEGG pathway tpai00730
Class: Metabolism > Metabolism of cofactors and vitamins
